DTDP-L-rhamnose biosynthesis in Deinococcus xianganensis

Class: Carbohydrate biosynthesis. Proteins placed by automatic annotation (unreviewed entries).

Other members. Genes: GLX28_01230 (A0A6I4YD02)
